# Cell cycle organisation > DNA replication > elongation > DNA-tracking platform > PCNA sliding clamp loader complex > component RFC3

Organism: Amborella trichopoda
Source: MapMan bin assignment (PLAZA 5.0)

Genes assigned to this bin (1):
- ATR0697G074

Identifier: 13.2.3.4.2.3
Parent bin: Cell cycle organisation > DNA replication > elongation > DNA-tracking platform > PCNA sliding clamp loader complex
